Complex: Predicted complex ICAM3-TMEM256
Organism: Homo sapiens
Complex Portal accession: CPX-23232

Components:
- ICAM3 (Intercellular adhesion molecule 3, UniProt P32942)
- TMEM256 (Transmembrane protein 256, UniProt Q8N2U0)

hu.MAP: huMAP3_05074.1
Evidence: machine learning method evidence used in automatic assertion (ECO:0008004)